let-7 inhibition of ES cell reprogramming
Pan troglodytes pathway, WikiPathways WP3299
This pathway was inferred from Homo sapiens pathway WP3299.gpml (WP3299_r88676) with a 93.0% conversion rate.
Classified as: regulatory pathway

Four transcription factors (OCT4, KLF4, SOX2, and c-MYC) reprogram adult cells into stem cells. MicroRNA let-7 is a barrier to reprogramming that inhibits LIN-41, a strong reprogramming factor that is expressed in pluripotent embryonic stem cells. LIN-41 inhibits the transcription factor EGR1, which promotes cell differentiation and is another barrier to reprogramming. (Description from Worringer et al)

Steps of the pathway (the order is not curated; it follows the arrows of the diagram):
1. let-7 miRNAs (ptr-let-7a-1 (MIRLET7A-1), ptr-let-7a-2 (MIRLET7A-2), MIRLET7A3, ptr-let-7c (MIRLET7C), ptr-let-7d (MIRLET7D), ptr-let-7e (MIRLET7E), ptr-let-7f-1 (MIRLET7F-1), ptr-let-7f-2 (MIRLET7F-2), ptr-let-7g (MIRLET7G), ptr-let-7i (MIRLET7I)) inhibits TRIM71 (dashed line)
2. TRIM71 leads to Pluripotency
3. TRIM71 inhibits EGR1
4. EGR1 leads to Differentiation
5. (MYC, SOX2, KLF4, OCT4) leads to TRIM71

Gene products (15): MYC, TRIM71, EGR1, MIRLET7A-1, SOX2, KLF4, OCT4, MIRLET7A-2, MIRLET7C, MIRLET7D, MIRLET7E, MIRLET7F-1, MIRLET7F-2, MIRLET7G, MIRLET7I

References:
- Worringer KA et al. (2014) The let-7/LIN-41 pathway regulates reprogramming to human induced pluripotent stem cells by controlling expression of prodifferentiation genes. Cell Stem Cell. PMID 24239284